# Cytoskeleton organisation > microtubular network > Kinesin microtubule-based motor protein activities > motor protein (Kinesin-4)

Organism: Marchantia polymorpha
Source: MapMan bin assignment (MapMan store resource 538)

Genes assigned to this bin (2):
- mapoly0005s0208
- mapoly0051s0102

Identifier: 20.1.3.3
Parent bin: Cytoskeleton organisation > microtubular network > Kinesin microtubule-based motor protein activities
